EMBL GEMs Bacillus badius SGD V 25: Fatty acid activation
Organism: Bacillus badius SGD V 25
3 reactions and 4 genes.
The model file names no subsystems; reactions are grouped by the subsystem or pathway that their identifiers have in BiGG, VMH, KEGG or MetaCyc, so a group may be only a fragment of its pathway.

reaction | equation | compartment | EC | gene rule | PMID
FACOAL160: Fatty acid  CoA ligase  hexadecanoate | ATP + CoA + Hexadecanoate (n-C16:0) => AMP + Palmitoyl-CoA (n-C16:0CoA) + Diphosphate | cytosol | 6.2.1.3 | B1A98_RS02410 or B1A98_RS12780 or B1A98_RS06130 or B1A98_RS06005 | -
FACOAL161: Fatty acid  CoA ligase  hexadecenoate | ATP + CoA + Hexadecenoate (n-C16:1) => AMP + Hexadecenoyl-CoA (n-C16:1CoA) + Diphosphate | cytosol | - | B1A98_RS02410 or B1A98_RS12780 or B1A98_RS06130 or B1A98_RS06005 | -
FACOAL181: Fatty acid  CoA ligase  octadecenoate | ATP + CoA + Octadecenoate (n-C18:1) => AMP + Octadecenoyl-CoA (n-C18:1CoA) + Diphosphate | cytosol | - | B1A98_RS02410 or B1A98_RS12780 or B1A98_RS06130 or B1A98_RS06005 | -

Genes: B1A98_RS02410, B1A98_RS12780, B1A98_RS06130, B1A98_RS06005